# Folate biosynthesis - Actinobacteria bacterium
KEGG pathway abai00790
Organism: Actinobacteria bacterium (Prokaryotes > Bacteria > Actinomycetota > unclassified Actinomycetes)
Projected from a reference pathway through KEGG orthologs, so not all of it need apply to this organism.
Only part of this genome's gene assignments is listed here.
Class: Metabolism > Metabolism of cofactors and vitamins

## Tetrahydrofolate biosynthesis, GTP => THF (module M00126, partly present)
1. GTP => Formamidopyrimidine nucleoside triphosphate. GTP + H2O <=> Formamidopyrimidine nucleoside triphosphate (R00428, EC 3.5.4.16). Catalysed by GTP cyclohydrolase IA: IMCC26256_11244.
2. Formamidopyrimidine nucleoside triphosphate => 2,5-Diaminopyrimidine nucleoside triphosphate. Formamidopyrimidine nucleoside triphosphate + H2O <=> 2,5-Diaminopyrimidine nucleoside triphosphate + Formate (R05046, EC 3.5.4.16). Catalysed by GTP cyclohydrolase IA: IMCC26256_11244.
3. 2,5-Diaminopyrimidine nucleoside triphosphate <=> 2,5-Diamino-6-(5'-triphosphoryl-3',4'-trihydroxy-2'-oxopentyl)-amino-4-oxopyrimidine (R05048, EC 3.5.4.16). Catalysed by GTP cyclohydrolase IA: IMCC26256_11244.
4. 2,5-Diamino-6-(5'-triphosphoryl-3',4'-trihydroxy-2'-oxopentyl)-amino-4-oxopyrimidine => 7,8-Dihydroneopterin 3'-triphosphate. 7,8-Dihydroneopterin 3'-triphosphate + H2O <=> 2,5-Diamino-6-(5'-triphosphoryl-3',4'-trihydroxy-2'-oxopentyl)-amino-4-oxopyrimidine (R04639, EC 3.5.4.16). Catalysed by GTP cyclohydrolase IA: IMCC26256_11244.
5. 7,8-Dihydroneopterin 3'-triphosphate => Dihydroneopterin phosphate. Reaction R04638.
6. Dihydroneopterin phosphate => 7,8-Dihydroneopterin. Reaction R04621.
7. 7,8-Dihydroneopterin => 6-(Hydroxymethyl)-7,8-dihydropterin. 7,8-Dihydroneopterin <=> Glycolaldehyde + 6-(Hydroxymethyl)-7,8-dihydropterin (R03504, EC 4.1.2.25). Catalysed by 7,8-dihydroneopterin aldolase/epimerase/oxygenase: IMCC26256_11247.
8. 6-(Hydroxymethyl)-7,8-dihydropterin => 6-Hydroxymethyl-7,8-dihydropterin diphosphate. ATP + 6-(Hydroxymethyl)-7,8-dihydropterin <=> AMP + 6-Hydroxymethyl-7,8-dihydropterin diphosphate (R03503, EC 2.7.6.3). Catalysed by 2-amino-4-hydroxy-6-hydroxymethyldihydropteridine diphosphokinase: IMCC26256_11248.
9. From the product of step 7: 6-(Hydroxymethyl)-7,8-dihydropterin => Dihydropteroate. 6-(Hydroxymethyl)-7,8-dihydropterin + 4-Aminobenzoate <=> Dihydropteroate + H2O (R03066, EC 2.5.1.15). Catalysed by dihydropteroate synthase: IMCC26256_111787, IMCC26256_11245.
10. From the product of step 8: 6-Hydroxymethyl-7,8-dihydropterin diphosphate => Dihydropteroate. 6-Hydroxymethyl-7,8-dihydropterin diphosphate + 4-Aminobenzoate <=> Diphosphate + Dihydropteroate (R03067, EC 2.5.1.15). Catalysed by dihydropteroate synthase: IMCC26256_111787, IMCC26256_11245.
11. Dihydropteroate => Dihydrofolate. ATP + Dihydropteroate + L-Glutamate <=> ADP + Orthophosphate + Dihydrofolate (R02237, EC 6.3.2.12, 6.3.2.17). Catalysed by dihydrofolate synthase / folylpolyglutamate synthase: IMCC26256_111521.
12. Dihydrofolate <=> Tetrahydrofolate. Reaction R00936 or R00939.

## Further reactions
  GTP => 2,5-Diamino-6-(5-phospho-D-ribosylamino)pyrimidin-4(3H)-one. GTP + 4 H2O <=> Formate + 2,5-Diamino-6-(5-phospho-D-ribosylamino)pyrimidin-4(3H)-one + 2 Orthophosphate (R00425, EC 3.5.4.25). Catalysed by 3,4-dihydroxy 2-butanone 4-phosphate synthase / GTP cyclohydrolase II: IMCC26256_111047.
  GTP => (8S)-3',8-Cyclo-7,8-dihydroguanosine 5'-triphosphate. GTP + S-Adenosyl-L-methionine + Reduced acceptor <=> (8S)-3',8-Cyclo-7,8-dihydroguanosine 5'-triphosphate + 5'-Deoxyadenosine + L-Methionine + Acceptor (R09394, EC 4.1.99.22). Catalysed by GTP 3',8-cyclase: IMCC26256_11315.
  (8S)-3',8-Cyclo-7,8-dihydroguanosine 5'-triphosphate => Precursor Z. (8S)-3',8-Cyclo-7,8-dihydroguanosine 5'-triphosphate + H2O <=> Precursor Z + Diphosphate (R11372, EC 4.6.1.17). Catalysed by cyclic pyranopterin monophosphate synthase: IMCC26256_11316.
  Adenylated molybdopterin => Molybdoenzyme molybdenum cofactor. Adenylated molybdopterin + Molybdate <=> Molybdoenzyme molybdenum cofactor + AMP + H2O (R09735, EC 2.10.1.1). Catalysed by molybdopterin molybdotransferase: IMCC26256_11314.
  7,8-Dihydroneopterin => 7,8-Dihydroxanthopterin. 7,8-Dihydroneopterin + Oxygen <=> 7,8-Dihydroxanthopterin + Formate + Glycolaldehyde (R11037, EC 1.13.11.81). Catalysed by 7,8-dihydroneopterin aldolase/epimerase/oxygenase: IMCC26256_11247.
  7,8-Dihydroneopterin <=> 7,8-Dihydromonapterin (R11073, EC 5.1.99.8). Catalysed by 7,8-dihydroneopterin aldolase/epimerase/oxygenase: IMCC26256_11247.
  Tetrahydrofolate <=> THF-L-glutamate. ATP + Tetrahydrofolate + L-Glutamate <=> ADP + Orthophosphate + THF-L-glutamate (R00942, EC 6.3.2.17). Catalysed by dihydrofolate synthase / folylpolyglutamate synthase: IMCC26256_111521.
  4a-Hydroxytetrahydrobiopterin => Dihydrobiopterin. 4a-Hydroxytetrahydrobiopterin <=> Dihydrobiopterin + H2O (R04734, EC 4.2.1.96). Catalysed by 4a-hydroxytetrahydrobiopterin dehydratase: IMCC26256_111452.
  Molybdoenzyme molybdenum cofactor => Guanylyl molybdenum cofactor. Molybdoenzyme molybdenum cofactor + GTP <=> Guanylyl molybdenum cofactor + Diphosphate (R11581, EC 2.7.7.77). Catalysed by molybdenum cofactor guanylyltransferase: IMCC26256_111450.
  Chorismate => 4-Amino-4-deoxychorismate. Chorismate + L-Glutamine <=> 4-Amino-4-deoxychorismate + L-Glutamate (R01716, EC 2.6.1.85). Catalysed by para-aminobenzoate synthetase component I: IMCC26256_111655.
  THF-polyglutamate <=> THF-polyglutamate. ATP + THF-polyglutamate(n) + L-Glutamate <=> ADP + Orthophosphate + THF-polyglutamate(n+1) (R04241, EC 6.3.2.17). Catalysed by dihydrofolate synthase / folylpolyglutamate synthase: IMCC26256_111521.
